L-threonine degradation via oxydo-reductase pathway in Streptomyces showdoensis

Class: Amino-acid degradation. Proteins placed by automatic annotation (unreviewed entries).

Sub-pathway: glycine from L-threonine
Step 1 of 2: L-threonine 3-dehydrogenase (EC 1.1.1.103). Genes: tdh (VO63_02920, A0A2P2GV95)
  L-threonine + NAD(+) = (2S)-2-amino-3-oxobutanoate + NADH + H(+) [RHEA:13161]
Step 2 of 2: glycine C-acetyltransferase (EC 2.3.1.29). Genes: kbl (VO63_02915, A0A2P2GWT3)
  glycine + acetyl-CoA = (2S)-2-amino-3-oxobutanoate + CoA [RHEA:20736]
